C.cajan_27725 targets
Cajanus cajan, PlantRegMap

Method: promoter motif matches that lie in conserved elements or pass the FunTFBS conservation filter

Targets with a functional binding site (FunTFBS) (74):
C.cajan_00153, C.cajan_00512, C.cajan_00816, C.cajan_01490, C.cajan_01520, C.cajan_04125, C.cajan_05116, C.cajan_05255, C.cajan_05964, C.cajan_06321, C.cajan_07063, C.cajan_07066, C.cajan_07476, C.cajan_07595, C.cajan_07787, C.cajan_07892, C.cajan_10056, C.cajan_10806, C.cajan_11335, C.cajan_11563, C.cajan_12812, C.cajan_12875, C.cajan_13446, C.cajan_14047, C.cajan_14313,
C.cajan_14454, C.cajan_14890, C.cajan_15673, C.cajan_15771, C.cajan_16169, C.cajan_17000, C.cajan_17901, C.cajan_18725, C.cajan_18764, C.cajan_18968, C.cajan_19629, C.cajan_19837, C.cajan_19966, C.cajan_21014, C.cajan_21069, C.cajan_21130, C.cajan_21609, C.cajan_22510, C.cajan_23127, C.cajan_23205, C.cajan_24068, C.cajan_24157, C.cajan_24764, C.cajan_25883, C.cajan_26593,
C.cajan_27255, C.cajan_27937, C.cajan_27941, C.cajan_28283, C.cajan_28433, C.cajan_29549, C.cajan_30046, C.cajan_31940, C.cajan_33255, C.cajan_33309, C.cajan_34153, C.cajan_35181, C.cajan_36279, C.cajan_40012, C.cajan_40244, C.cajan_40611, C.cajan_40876, C.cajan_41497, C.cajan_43429, C.cajan_44232, C.cajan_44286, C.cajan_45636, C.cajan_45987, C.cajan_46690

Targets with a motif in a conserved element (236):
C.cajan_01056, C.cajan_29864, C.cajan_21260, C.cajan_24724, C.cajan_13353, C.cajan_31669, C.cajan_10068, C.cajan_07373, C.cajan_05706, C.cajan_43016, C.cajan_43658, C.cajan_34732, C.cajan_25482, C.cajan_08116, C.cajan_37140, C.cajan_18375, C.cajan_10237, C.cajan_05196, C.cajan_32092, C.cajan_16828, C.cajan_35162, C.cajan_05887, C.cajan_39540, C.cajan_32451, C.cajan_47313,
C.cajan_34070, C.cajan_48064, C.cajan_37321, C.cajan_23813, C.cajan_38884, C.cajan_42067, C.cajan_23032, C.cajan_03769, C.cajan_05828, C.cajan_16751, C.cajan_22485, C.cajan_31635, C.cajan_13313, C.cajan_36480, C.cajan_10476, C.cajan_11443, C.cajan_46520, C.cajan_04808, C.cajan_07396, C.cajan_32965, C.cajan_09475, C.cajan_18625, C.cajan_16290, C.cajan_24626, C.cajan_01452,
C.cajan_33918, C.cajan_25961, C.cajan_08973, C.cajan_16001, C.cajan_04246, C.cajan_18110, C.cajan_08870, C.cajan_14710, C.cajan_38212, C.cajan_31807, C.cajan_16695, C.cajan_23152, C.cajan_40005, C.cajan_11202, C.cajan_16012, C.cajan_46133, C.cajan_30072, C.cajan_29310, C.cajan_29422, C.cajan_13724, C.cajan_28984, C.cajan_33659, C.cajan_01352, C.cajan_24342, C.cajan_02308,
C.cajan_19686, C.cajan_01582, C.cajan_14446, C.cajan_31872, C.cajan_10426, C.cajan_17063, C.cajan_34108, C.cajan_08724, C.cajan_10523, C.cajan_31853, C.cajan_01827, C.cajan_10455, C.cajan_06899, C.cajan_26579, C.cajan_37333, C.cajan_18262, C.cajan_21245, C.cajan_04439, C.cajan_15470, C.cajan_01040, C.cajan_03707, C.cajan_22419, C.cajan_30078, C.cajan_28219, C.cajan_37518,
C.cajan_23532, C.cajan_07481, C.cajan_39727, C.cajan_27206, C.cajan_19432, C.cajan_27795, C.cajan_19643, C.cajan_11608, C.cajan_38058, C.cajan_09272, C.cajan_26164, C.cajan_30071, C.cajan_14567, C.cajan_29441, C.cajan_24650, C.cajan_12321, C.cajan_00971, C.cajan_41442, C.cajan_12749, C.cajan_08074, C.cajan_43464, C.cajan_34923, C.cajan_06836, C.cajan_19721, C.cajan_03152,
C.cajan_06941, C.cajan_13020, C.cajan_31492, C.cajan_21731, C.cajan_15737, C.cajan_25703, C.cajan_19022, C.cajan_26706, C.cajan_22161, C.cajan_10779, C.cajan_01849, C.cajan_17985, C.cajan_11485, C.cajan_25620, C.cajan_02493, C.cajan_31193, C.cajan_22901, C.cajan_29427, C.cajan_04484, C.cajan_20648, C.cajan_26591, C.cajan_36598, C.cajan_09326, C.cajan_26316, C.cajan_33118,
C.cajan_29535, C.cajan_30491, C.cajan_00550, C.cajan_39178, C.cajan_16619, C.cajan_10592, C.cajan_06014, C.cajan_16818, C.cajan_10091, C.cajan_19484, C.cajan_33271, C.cajan_30079, C.cajan_22968, C.cajan_23926, C.cajan_03921, C.cajan_40741, C.cajan_08749, C.cajan_15537, C.cajan_23240, C.cajan_03966, C.cajan_10508, C.cajan_05958, C.cajan_23775, C.cajan_12595, C.cajan_00967,
C.cajan_17848, C.cajan_04255, C.cajan_16458, C.cajan_36352, C.cajan_25827, C.cajan_36855, C.cajan_27774, C.cajan_29425, C.cajan_07641, C.cajan_11428, C.cajan_27195, C.cajan_04003, C.cajan_16563, C.cajan_16574, C.cajan_21341, C.cajan_38745, C.cajan_00209, C.cajan_07789, C.cajan_38430, C.cajan_24875, C.cajan_26131, C.cajan_17643, C.cajan_09643, C.cajan_23223, C.cajan_31327,
C.cajan_29112, C.cajan_04450, C.cajan_01667, C.cajan_25279, C.cajan_41068, C.cajan_08648, C.cajan_41444, C.cajan_09072, C.cajan_31774, C.cajan_27138, C.cajan_05475, C.cajan_10188, C.cajan_10836, C.cajan_12718, C.cajan_20482, C.cajan_20477, C.cajan_42336, C.cajan_05200, C.cajan_32780, C.cajan_36388, C.cajan_03709, C.cajan_36097, C.cajan_40052, C.cajan_37907, C.cajan_04359,
C.cajan_14055, C.cajan_01451, C.cajan_24542, C.cajan_30809, C.cajan_07338, C.cajan_01338, C.cajan_35720, C.cajan_21827, C.cajan_31928, C.cajan_39122, C.cajan_07136
